One subsystem of 1241978.5 (emmamglass/ProbioticsAndWomensHealth), a genome-scale metabolic model of Chryseobacterium bernardetii: 4 reactions and 10 genes.
The model file names no subsystems; reactions are grouped by the subsystem or pathway that their identifiers have in BiGG, VMH, KEGG or MetaCyc, so a group may be only a fragment of its pathway.
The model names genes by KEGG entries, such as bpe:BP0777. These are probably homologs, not this organism's own genes.

reaction | equation | compartment | EC | gene rule | PMID
2-phenyl-1,3-propanediol monocarbamate:NAD+ oxidoreductase | 2-Phenyl-1,3-propanediol monocarbamate + NAD <=> 3-Carbamoyl-2-phenylpropionaldehyde + NADH + H+ | cytosol | 1.1.1.1 | bpe:BP0777 or mgk:FSB76_01850 or cben:EG339_10530 or bans:BAPAT_3413 or msal:DSM43276_04508 or btk:BT9727_3273 or ncl:C5F47_06625 or cben:EG339_23275 | -
4-hydroxy-5-phenyltetrahydro-1,3-oxazin-2-one:NAD+ oxidoreductase | 4-Hydroxy-5-phenyltetrahydro-1,3-oxazin-2-one + NAD => 5-Phenyl-1,3-oxazinane-2,4-dione + NADH + H+ | cytosol | 1.1.1.1 | bpe:BP0777 or mgk:FSB76_01850 or cben:EG339_10530 or bans:BAPAT_3413 or msal:DSM43276_04508 or btk:BT9727_3273 or ncl:C5F47_06625 or cben:EG339_23275 | -
alcophosphamide:NAD+ oxidoreductase | Aldophosphamide + NADH + H+ <=> Alcophosphamide + NAD | cytosol | 1.1.1.1 | bpe:BP0777 or mgk:FSB76_01850 or cben:EG339_10530 or bans:BAPAT_3413 or msal:DSM43276_04508 or btk:BT9727_3273 or ncl:C5F47_06625 or cben:EG339_23275 | -
4-Glutathionyl Cyclophosphamide Hydrolase | GSH + Aldophosphamide <=> 4-Glutathionyl cyclophosphamide + H2O | cytosol | 2.5.1.18 | hsi:BOX17_13615 or mrm:A7982_02346 | -

Genes: bpe:BP0777, mgk:FSB76_01850, cben:EG339_10530, bans:BAPAT_3413, msal:DSM43276_04508, btk:BT9727_3273, ncl:C5F47_06625, cben:EG339_23275, hsi:BOX17_13615, mrm:A7982_02346

Subsystem: Drug metabolism - cytochrome P450